Organism: Streptomyces eurocidicus. Proteins placed by automatic annotation (unreviewed entries).

Sub-pathway: UMP from uracil
Step 1 of 1: uracil phosphoribosyltransferase (EC 2.4.2.9). Genes: upp (AF335_11625, A0A2N8NXM7)
  UMP + diphosphate = 5-phospho-alpha-D-ribose 1-diphosphate + uracil [RHEA:13017]

Pathway: UMP biosynthesis via salvage pathway (pyrimidine metabolism) in Streptomyces eurocidicus.
